A KEGG organism pathway
Organism: Ahaetulla prasina (Asian vine snake) (Eukaryotes > Animals > Reptiles > Squamata)
Genes are placed on KEGG's reference pathway by orthology. The organism may not use every step.

## Interactions and regulation (reference wiring, genes placed by orthology)
- Key: -> activation, -| inhibition, => induced expression, =| repressed expression, --- binding, -+- dissociation, ..> indirect effect, -/- lost interaction, ... state change.
- Cyanocobalamin/Methylcobalamin/Cobamide coenzyme --- 131205204 [CBLIF]
- 131205204 [CBLIF] --- Cyanocobalamin/Methylcobalamin/Cobamide coenzyme
- 131205204 [CBLIF] -+- Cyanocobalamin/Methylcobalamin/Cobamide coenzyme
- Cyanocobalamin/Methylcobalamin/Cobamide coenzyme --- MMACHC
- TCN2 --- Cyanocobalamin/Methylcobalamin/Cobamide coenzyme
- Retinol --- 131200875 [RBP2]

## Genes
- LRAT (131202790): lecithin retinol acyltransferase [K00678; EC 2.3.1.135]
- BTD (131196704): biotinidase isoform X1 [K01435; EC 3.5.1.12]
- 131185051: multidrug resistance-associated protein 1-like isoform X1 [K05665; EC 7.6.2.3]
- ABCD4 (131187752): lysosomal cobalamin transporter ABCD4 isoform X1 [K05678; EC 7.6.2.8]
- APOA1 (131203718): apolipoprotein A-I [K08757]
- APOA4 (131203931): apolipoprotein A-IV [K08760]
- 131204427: apolipoprotein A-IV [K08760]
- SCARB1 (131185699): scavenger receptor class B, member 1 [K13885]
- 131200866: inactive pancreatic lipase-related protein 1-like [K14073; EC 3.1.1.3]
- SLC5A6 (131188959): solute carrier family 5 (sodium-dependent multivitamin transporter), member 6 [K14386]
- APOB (131196604): apolipoprotein B-100 [K14462]
- 131200045: putative N-acetylated-alpha-linked acidic dipeptidase isoform X1 [K14592; EC 3.4.17.21]
- SLC19A1 (131183978): solute carrier family 19 (folate transporter), member 1 [K14609]
- SLC19A3 (131200371): solute carrier family 19 (thiamine transporter), member 2/3 [K14610]
- SLC23A1 (131196916): solute carrier family 23 (nucleobase transporter), member 1 [K14611]
- 131202371: solute carrier family 23 (nucleobase transporter), member 1 [K14611]
- SLC46A1 (131188575): MFS transporter, PCFT/HCP family, solute carrier family 46 (folate transporter), member 1 [K14613]
- 131205204: cobalamin binding intrinsic factor-like isoform X1 [K14615]
- LMBRD1 (131194942): LMBR1 domain-containing protein 1 [K14617]
- MMACHC (131194444): cyanocobalamin reductase / alkylcobalamin dealkylase isoform X1 [K14618; EC 1.16.1.6, 2.5.1.151]
- TCN2 (131185507): transcobalamin-2 [K14619]
- SLC52A3 (131195359): riboflavin transporter 2 [K14620]
- 131196362: riboflavin transporter 2 [K14620]
- PLB1 (131187823): phospholipase B1, membrane-associated [K14621; EC 3.1.1.4, 3.1.1.5]
- 131200875: retinol binding protein 2 [K14622]
- AMN (131187902): protein amnionless [K18259]

Name of this pathway: Vitamin digestion and absorption - Ahaetulla prasina (Asian vine snake)
KEGG pathway apri04977
Class: Organismal Systems > Digestive system
